Organism: Paraburkholderia ribeironis. Proteins placed by automatic annotation (unreviewed entries).

Sub-pathway: L-alanine and anthranilate from L-kynurenine
Step 1 of 1: kynureninase (EC 3.7.1.3). Genes: kynU (BN2475_320092, A0A1N7S3D0)
  L-kynurenine + H2O = anthranilate + L-alanine + H(+) [RHEA:16813]
  3-hydroxy-L-kynurenine + H2O = 3-hydroxyanthranilate + L-alanine + H(+) [RHEA:25143]

Pathway: L-kynurenine degradation (amino-acid degradation) in Paraburkholderia ribeironis.
